Organism: Thermoactinomyces intermedius. Proteins placed by automatic annotation (unreviewed entries).

Other members. Genes: I8U20_05865 (A0A8I1DEP8)

Pathway: hopanoid biosynthesis (secondary metabolite biosynthesis) in Thermoactinomyces intermedius.
